Glutathione biosynthesis in Aeromonas hydrophila subsp. hydrophila ATCC 7966

Class: Sulfur metabolism. Proteins placed by automatic annotation (unreviewed entries).

Sub-pathway: glutathione from L-cysteine and L-glutamate
Step 1 of 2: glutamate--cysteine ligase (EC 6.3.2.2). Genes: gshA (AHA_0720, A0KG77)
  L-cysteine + L-glutamate + ATP = gamma-L-glutamyl-L-cysteine + ADP + phosphate + H(+) [RHEA:13285]
Step 2 of 2: glutathione synthase (EC 6.3.2.3). Genes: gshB (AHA_3128, A0KMX7)
  gamma-L-glutamyl-L-cysteine + glycine + ATP = glutathione + ADP + phosphate + H(+) [RHEA:13557]
